A KEGG organism pathway
Organism: Corynebacterium xerosis (Prokaryotes > Bacteria > Actinomycetota > Corynebacterium)
Projected from a reference pathway through KEGG orthologs, so not all of it need apply to this organism.

Genes
  FOB82_09710: undecaprenyl-phosphate alpha-N-acetylglucosaminyl 1-phosphate transferase [K02851; EC 2.7.8.33, 2.7.8.35]

The pathway described above: O-Antigen repeat unit biosynthesis - Corynebacterium xerosis
KEGG pathway cxe00542
Class: Metabolism > Glycan biosynthesis and metabolism

O-antigen is a repetitive glycan polymer synthesized as the most variable part in the lipopolysaccharide (LPS) biosynthesis (map00541). Structural diversity of O-antigen repeat units results from genetic diversity as summarized here for completely sequenced Escherichia coli genomes, many of which are for pathogenic strains.
